L-serine biosynthesis in Actinotalea bogoriensis 69B4 = DSM 16987

Class: Amino-acid biosynthesis. Proteins placed by automatic annotation (unreviewed entries).

Sub-pathway: L-serine from 3-phospho-D-glycerate
Step 1 of 3: phosphoglycerate dehydrogenase (EC 1.1.1.95); 2-oxoglutarate reductase (EC 1.1.1.399). Genes: N869_14915 (A0A0A0BZG6)
  (2R)-3-phosphoglycerate + NAD(+) = 3-phosphooxypyruvate + NADH + H(+) [RHEA:12641]
  (R)-2-hydroxyglutarate + NAD(+) = 2-oxoglutarate + NADH + H(+) [RHEA:49612]
Step 3 of 3: phosphoserine phosphatase (EC 3.1.3.3). Genes: N869_11620 (A0A0A0C0H4)
  O-phospho-L-serine + H2O = L-serine + phosphate [RHEA:21208]
  O-phospho-D-serine + H2O = D-serine + phosphate [RHEA:24873]
